# Lipid metabolism > lipid degradation > phospholipase activities > phospholipase A2 activities > phospholipase A2 (pPLA2-I)

Organism: Calamus simplicifolius
Source: MapMan bin assignment (PLAZA 5.0)

Genes assigned to this bin (2):
- CALSI_Maker00006293
- CALSI_Maker00044568

Identifier: 5.7.2.2.2
Parent bin: Lipid metabolism > lipid degradation > phospholipase activities > phospholipase A2 activities
